Phosphatidylethanolamine biosynthesis in Xanthomonas hortorum pv. vitians

Class: Phospholipid metabolism. Proteins placed by automatic annotation (unreviewed entries).

Sub-pathway: phosphatidylethanolamine from CDP-diacylglycerol
Step 2 of 2: phosphatidylserine decarboxylase (EC 4.1.1.65). Genes: psd (CFBP498_24940, A0A6V7DLF4)
  a 1,2-diacyl-sn-glycero-3-phospho-L-serine + H(+) = a 1,2-diacyl-sn-glycero-3-phosphoethanolamine + CO2 [RHEA:20828]
